A KEGG organism pathway
Organism: Methylobacterium durans (Prokaryotes > Bacteria > Alphaproteobacteria > Methylobacterium)
The steps and any description are KEGG's general ones. This genome's genes are matched to them by orthology.

[Reactions]
* D-Glucose 1-phosphate => dTDP-glucose. dTTP + D-Glucose 1-phosphate <=> Diphosphate + dTDP-glucose (R02328, EC 2.7.7.24). Catalysed by glucose-1-phosphate thymidylyltransferase: rfbA (DK389_12210).
* dTDP-glucose => dTDP-4-oxo-6-deoxy-D-glucose. dTDP-glucose <=> dTDP-4-oxo-6-deoxy-D-glucose + H2O (R06513, EC 4.2.1.46). Catalysed by dTDP-glucose 4,6-dehydratase: rfbB (DK389_12220).

The pathway described above: Acarbose and validamycin biosynthesis - Methylobacterium durans
KEGG pathway mets00525
Class: Metabolism > Biosynthesis of other secondary metabolites
